A KEGG organism pathway
Organism: Mycobacterium senriense (Prokaryotes > Bacteria > Actinomycetota > Mycobacterium)
Projected from a reference pathway through KEGG orthologs, so not all of it need apply to this organism.
Only part of this genome's gene assignments is listed here.

[Genes]
folA (MTY59_52300): dihydrofolate reductase [K00287; EC 1.5.1.3]
mmuM (MTY59_34650): homocysteine S-methyltransferase [K00547; EC 2.1.1.10]
thyA (MTY59_52310): thymidylate synthase [K00560; EC 2.1.1.45]
glyA1 (MTY59_30370): glycine hydroxymethyltransferase [K00600; EC 2.1.2.1]

This pathway is Folate transport and metabolism - Mycobacterium senriense.
KEGG pathway mser04981
Class: Organismal Systems > Digestive system
